Heme O biosynthesis in Dermatophilus congolensis

Class: Porphyrin-containing compound metabolism. Proteins placed by automatic annotation (unreviewed entries).

Sub-pathway: heme O from protoheme
Step 1 of 1: heme o synthase (EC 2.5.1.141). Genes: ctaB (SAMEA4475696_01784, A0A239VLV4)
  heme b + (2E,6E)-farnesyl diphosphate + H2O = Fe(II)-heme o + diphosphate [RHEA:28070]
